A KEGG organism pathway
Organism: Enterobacter lignolyticus SCF1 (Prokaryotes > Bacteria > Enterobacteria > Pluralibacter)
Derived from the reference map by orthology, which does not show that the pathway is active here.

Genes
  Entcl_4331: aspartate racemase [K01779; EC 5.1.1.13]

Name of this pathway: Nonribosomal peptide structures - Enterobacter lignolyticus SCF1
KEGG pathway esc01054
Class: Metabolism > Metabolism of terpenoids and polyketides
